Organism: Haloferax profundi. Proteins placed by automatic annotation (unreviewed entries).

Sub-pathway: CTP from cytidine
Step 1 of 3: uridine/cytidine kinase (EC 2.7.1.48). Genes: udk (AUR66_14210, A0A0W1SMN1)
  cytidine + ATP = CMP + ADP + H(+) [RHEA:24674]
  uridine + ATP = UMP + ADP + H(+) [RHEA:16825]

Pathway: CTP biosynthesis via salvage pathway (pyrimidine metabolism) in Haloferax profundi.
